A KEGG organism pathway
Organism: Desulfotalea psychrophila (Prokaryotes > Bacteria > Thermodesulfobacteriota > Desulfotalea)
Derived from the reference map by orthology, which does not show that the pathway is active here.

## Reaction sequence 1
1. IMP => Xanthosine 5'-phosphate. IMP + NAD+ + H2O <=> Xanthosine 5'-phosphate + NADH + H+ (R01130, EC 1.1.1.205). Catalysed by IMP dehydrogenase: DP0902.
2. Xanthosine 5'-phosphate => GMP. ATP + Xanthosine 5'-phosphate + Ammonia <=> AMP + Diphosphate + GMP (R01230, EC 6.3.5.2). Catalysed by GMP synthase (glutamine-hydrolysing): DP0903. Alternatively: ATP + Xanthosine 5'-phosphate + L-Glutamine + H2O <=> AMP + Diphosphate + GMP + L-Glutamate (R01231, EC 6.3.5.2). Catalysed by GMP synthase (glutamine-hydrolysing): DP0903.
3. GMP <=> GDP. ATP + GMP <=> ADP + GDP (R00332, EC 2.7.4.8). Catalysed by guanylate kinase: DP2860.
4. GDP <=> GTP. ATP + GDP <=> ADP + GTP (R00330, EC 2.7.4.6). Catalysed by nucleoside-diphosphate kinase: DP1948.

## Reaction sequence 2
1. IMP => N6-(1,2-Dicarboxyethyl)-AMP. GTP + IMP + L-Aspartate <=> GDP + Orthophosphate + N6-(1,2-Dicarboxyethyl)-AMP (R01135, EC 6.3.4.4). Catalysed by adenylosuccinate synthase: DP1480.
2. N6-(1,2-Dicarboxyethyl)-AMP => AMP. N6-(1,2-Dicarboxyethyl)-AMP <=> Fumarate + AMP (R01083, EC 4.3.2.2). Catalysed by adenylosuccinate lyase: DP1928.
3. AMP <=> ADP. ATP + AMP <=> 2 ADP (R00127, EC 2.7.4.3). Catalysed by adenylate kinase: DP1733.
4. ADP <=> ATP. ATP + NDP <=> ADP + Nucleoside triphosphate (R00331, EC 2.7.4.6). Catalysed by nucleoside-diphosphate kinase: DP1948.

## Reaction sequence 3 (genes listed for only part of it)
1. 5-Phospho-alpha-D-ribose 1-diphosphate + L-Glutamine => 5-Phosphoribosylamine. 5-Phosphoribosylamine + Diphosphate + L-Glutamate <=> L-Glutamine + 5-Phospho-alpha-D-ribose 1-diphosphate + H2O (R01072, EC 2.4.2.14). Catalysed by amidophosphoribosyltransferase: DP0259.
2. 5-Phosphoribosylamine => 5'-Phosphoribosylglycinamide. ATP + 5-Phosphoribosylamine + Glycine <=> ADP + Orthophosphate + 5'-Phosphoribosylglycinamide (R04144, EC 6.3.4.13). Catalysed by phosphoribosylamine---glycine ligase: DP2188.
3. 5'-Phosphoribosylglycinamide => 5'-Phosphoribosyl-N-formylglycinamide. 10-Formyltetrahydrofolate + 5'-Phosphoribosylglycinamide <=> Tetrahydrofolate + 5'-Phosphoribosyl-N-formylglycinamide (R04325, EC 2.1.2.2). Catalysed by phosphoribosylglycinamide formyltransferase 1: DP1615.
4. 5'-Phosphoribosyl-N-formylglycinamide => 2-(Formamido)-N1-(5'-phosphoribosyl)acetamidine. ATP + 5'-Phosphoribosyl-N-formylglycinamide + L-Glutamine + H2O <=> ADP + Orthophosphate + 2-(Formamido)-N1-(5'-phosphoribosyl)acetamidine + L-Glutamate (R04463, EC 6.3.5.3). Catalysed by phosphoribosylformylglycinamidine synthase: DP0704.
5. 2-(Formamido)-N1-(5'-phosphoribosyl)acetamidine => Aminoimidazole ribotide. ATP + 2-(Formamido)-N1-(5'-phosphoribosyl)acetamidine <=> ADP + Orthophosphate + Aminoimidazole ribotide (R04208, EC 6.3.3.1). Catalysed by phosphoribosylformylglycinamidine cyclo-ligase: DP2534.
6. Aminoimidazole ribotide => 5-Carboxyamino-1-(5-phospho-D-ribosyl)imidazole. Reaction R07404. No gene is listed for this step.
7. 5-Carboxyamino-1-(5-phospho-D-ribosyl)imidazole <=> 1-(5-Phospho-D-ribosyl)-5-amino-4-imidazolecarboxylate. Reaction R07405. No gene is listed for this step.
8. 1-(5-Phospho-D-ribosyl)-5-amino-4-imidazolecarboxylate <=> 1-(5'-Phosphoribosyl)-5-amino-4-(N-succinocarboxamide)-imidazole. ATP + 1-(5-Phospho-D-ribosyl)-5-amino-4-imidazolecarboxylate + L-Aspartate <=> ADP + Orthophosphate + 1-(5'-Phosphoribosyl)-5-amino-4-(N-succinocarboxamide)-imidazole (R04591, EC 6.3.2.6). Catalysed by phosphoribosylaminoimidazole-succinocarboxamide synthase: DP2502.
9. 1-(5'-Phosphoribosyl)-5-amino-4-(N-succinocarboxamide)-imidazole <=> 1-(5'-Phosphoribosyl)-5-amino-4-imidazolecarboxamide. 1-(5'-Phosphoribosyl)-5-amino-4-(N-succinocarboxamide)-imidazole <=> Fumarate + 1-(5'-Phosphoribosyl)-5-amino-4-imidazolecarboxamide (R04559, EC 4.3.2.2). Catalysed by adenylosuccinate lyase: DP1928.
10. 1-(5'-Phosphoribosyl)-5-amino-4-imidazolecarboxamide => 1-(5'-Phosphoribosyl)-5-formamido-4-imidazolecarboxamide. 10-Formyltetrahydrofolate + 1-(5'-Phosphoribosyl)-5-amino-4-imidazolecarboxamide <=> Tetrahydrofolate + 1-(5'-Phosphoribosyl)-5-formamido-4-imidazolecarboxamide (R04560, EC 2.1.2.3). Catalysed by phosphoribosylaminoimidazolecarboxamide formyltransferase / IMP cyclohydrolase: DP1741.
11. 1-(5'-Phosphoribosyl)-5-formamido-4-imidazolecarboxamide <=> IMP. IMP + H2O <=> 1-(5'-Phosphoribosyl)-5-formamido-4-imidazolecarboxamide (R01127, EC 3.5.4.10). Catalysed by phosphoribosylaminoimidazolecarboxamide formyltransferase / IMP cyclohydrolase: DP1741.

## Reaction sequence 4 (genes listed for only part of it)
1. AMP => IMP. Reaction R00181. No gene is listed for this step.
2. IMP => Inosine. IMP + H2O <=> Inosine + Orthophosphate (R01126, EC 3.1.3.5, 3.1.3.-). Catalysed by 5'-nucleotidase: DP1354; GMP/IMP 5'-nucleotidase: DP0283.
3. From the substrate of step 1: AMP => Adenosine. AMP + H2O <=> Adenosine + Orthophosphate (R00183, EC 3.1.3.5). Catalysed by 5'-nucleotidase: DP1354.
4. Adenosine => Inosine. Adenosine + H2O <=> Inosine + Ammonia (R01560, EC 3.5.4.4). Catalysed by adenosine deaminase: DP2081; purine-nucleoside/S-methyl-5'-thioadenosine phosphorylase / adenosine deaminase: DP0599.
5. Inosine <=> Hypoxanthine. Inosine + Orthophosphate <=> Hypoxanthine + alpha-D-Ribose 1-phosphate (R01863, EC 2.4.2.1). Catalysed by purine-nucleoside/S-methyl-5'-thioadenosine phosphorylase / adenosine deaminase: DP0599.
6. Hypoxanthine => Xanthine. Hypoxanthine + NAD+ + H2O <=> Xanthine + NADH + H+ (R01768, EC 1.17.1.4). Catalysed by xanthine dehydrogenase molybdenum-binding subunit: DP1725, coxL (DP2531); xanthine dehydrogenase YagS FAD-binding subunit: DP1724; xanthine dehydrogenase FAD-binding subunit: coxM (DP2533).
7. Xanthine => Urate. Xanthine + NAD+ + H2O <=> Urate + NADH + H+ (R02103, EC 1.17.1.4). Catalysed by xanthine dehydrogenase molybdenum-binding subunit: DP1725, coxL; xanthine dehydrogenase YagS FAD-binding subunit: DP1724; xanthine dehydrogenase FAD-binding subunit: coxM.

## Reaction sequence 5
1. ADP => dADP. dADP + Thioredoxin disulfide + H2O <=> Thioredoxin + ADP (R02017, EC 1.17.4.1). Catalysed by ribonucleoside-diphosphate reductase alpha chain: DP2827.
2. dADP <=> dATP. ATP + dADP <=> ADP + dATP (R01137, EC 2.7.4.6). Catalysed by nucleoside-diphosphate kinase: DP1948.
3. New starting compound: GDP => dGDP. dGDP + Thioredoxin disulfide + H2O <=> GDP + Thioredoxin (R02019, EC 1.17.4.1). Catalysed by ribonucleoside-diphosphate reductase alpha chain: DP2827.
4. dGDP <=> dGTP. ATP + dGDP <=> ADP + dGTP (R01857, EC 2.7.4.6). Catalysed by nucleoside-diphosphate kinase: DP1948.
5. New starting compound: CDP => dCDP. dCDP + Thioredoxin disulfide + H2O <=> Thioredoxin + CDP (R02024, EC 1.17.4.1). Catalysed by ribonucleoside-diphosphate reductase alpha chain: DP2827.
6. dCDP => dCTP. ATP + dCDP <=> ADP + dCTP (R02326, EC 2.7.4.6). Catalysed by nucleoside-diphosphate kinase: DP1948.
7. New starting compound: UDP => dUDP. dUDP + Thioredoxin disulfide + H2O <=> Thioredoxin + UDP (R02018, EC 1.17.4.1). Catalysed by ribonucleoside-diphosphate reductase alpha chain: DP2827.
8. dUDP => dUTP. ATP + dUDP <=> ADP + dUTP (R02331, EC 2.7.4.6). Catalysed by nucleoside-diphosphate kinase: DP1948.

## Reaction sequence 6 (genes listed for only part of it)
1. GMP => Guanosine. GMP + H2O <=> Guanosine + Orthophosphate (R01227, EC 3.1.3.5, 3.1.3.-). Catalysed by 5'-nucleotidase: DP1354; GMP/IMP 5'-nucleotidase: DP0283.
2. Guanosine <=> Guanine. Guanosine + Orthophosphate <=> Guanine + alpha-D-Ribose 1-phosphate (R02147, EC 2.4.2.1). Catalysed by purine-nucleoside/S-methyl-5'-thioadenosine phosphorylase / adenosine deaminase: DP0599.
3. Guanine => Xanthine. Reaction R01676. No gene is listed for this step.
4. Xanthine => Urate. Reaction R02103 (DP1725, coxL, DP1724, coxM), as in step 7 of reaction sequence 4.

## Further reactions
D-Ribose 5-phosphate => 5-Phospho-alpha-D-ribose 1-diphosphate. ATP + D-Ribose 5-phosphate <=> AMP + 5-Phospho-alpha-D-ribose 1-diphosphate (R01049, EC 2.7.6.1). Catalysed by ribose-phosphate pyrophosphokinase: DP2734.
Adenine => Hypoxanthine. Adenine + H2O <=> Hypoxanthine + Ammonia (R01244, EC 3.5.4.2). Catalysed by adenine deaminase: DP1373, DP1374.
Hypoxanthine => IMP. IMP + Diphosphate <=> Hypoxanthine + 5-Phospho-alpha-D-ribose 1-diphosphate (R01132, EC 2.4.2.8). Catalysed by hypoxanthine phosphoribosyltransferase: DP0449.
dAMP <=> dADP. ATP + dAMP <=> ADP + dADP (R01547, EC 2.7.4.3). Catalysed by adenylate kinase: DP1733.
dAMP <=> Deoxyadenosine. dAMP + H2O <=> Deoxyadenosine + Orthophosphate (R02088, EC 3.1.3.5). Catalysed by 5'-nucleotidase: DP1354.
Deoxyadenosine => Deoxyinosine. Deoxyadenosine + H2O <=> Deoxyinosine + Ammonia (R02556, EC 3.5.4.4). Catalysed by adenosine deaminase: DP2081.
Adenosine <=> Adenine. Adenosine + Orthophosphate <=> Adenine + alpha-D-Ribose 1-phosphate (R01561, EC 2.4.2.1). Catalysed by purine-nucleoside/S-methyl-5'-thioadenosine phosphorylase / adenosine deaminase: DP0599.
Xanthine => Xanthosine 5'-phosphate. Xanthosine 5'-phosphate + Diphosphate <=> Xanthine + 5-Phospho-alpha-D-ribose 1-diphosphate (R02142, EC 2.4.2.22, 2.4.2.8). Catalysed by hypoxanthine phosphoribosyltransferase: DP0449; xanthine phosphoribosyltransferase: DP0680.
Xanthosine 5'-phosphate => Xanthosine. Xanthosine 5'-phosphate + H2O <=> Xanthosine + Orthophosphate (R02719, EC 3.1.3.5). Catalysed by 5'-nucleotidase: DP1354.
ADP => P1,P4-Bis(5'-adenosyl)tetraphosphate. ADP + ATP <=> Orthophosphate + P1,P4-Bis(5'-adenosyl)tetraphosphate (R00126, EC 2.7.7.53). Catalysed by ATP adenylyltransferase: DP0841.
ATP => 3',5'-Cyclic AMP. ATP <=> 3',5'-Cyclic AMP + Diphosphate (R00089, EC 4.6.1.1). Catalysed by adenylate cyclase: DP0720.
ATP => dATP. ATP + Formate <=> dATP + CO2 + H2O (R11634, EC 1.1.98.6). Catalysed by ribonucleoside-triphosphate reductase (formate): DP0064.
Guanine => GMP. GMP + Diphosphate <=> Guanine + 5-Phospho-alpha-D-ribose 1-diphosphate (R01229, EC 2.4.2.22, 2.4.2.8). Catalysed by hypoxanthine phosphoribosyltransferase: DP0449; xanthine phosphoribosyltransferase: DP0680.
dGTP => dGMP. dGTP + H2O <=> dGMP + Diphosphate (R01855, EC 3.6.1.-). Catalysed by XTP/dITP diphosphohydrolase: DP0707.
dGMP <=> Deoxyguanosine. dGMP + H2O <=> Deoxyguanosine + Orthophosphate (R01968, EC 3.1.3.5). Catalysed by 5'-nucleotidase: DP1354.
dGMP <=> dGDP. ATP + dGMP <=> ADP + dGDP (R02090, EC 2.7.4.8). Catalysed by guanylate kinase: DP2860.
N6-Succino-2-amino-2'-deoxyadenylate => dZMP. N6-Succino-2-amino-2'-deoxyadenylate <=> dZMP + Fumarate (R12851, EC 4.3.2.2). Catalysed by adenylosuccinate lyase: DP1928.
dZMP => dZDP. dZMP + ATP <=> dZDP + ADP (R12852, EC 2.7.4.8). Catalysed by guanylate kinase: DP2860.
dZDP => dZTP. dZDP + ATP <=> dZTP + ADP (R12853, EC 2.7.4.6). Catalysed by nucleoside-diphosphate kinase: DP1948.
dGTP => Deoxyguanosine. dGTP + H2O <=> Deoxyguanosine + Triphosphate (R01856, EC 3.1.5.1). Catalysed by dGTPase: DP1797.
GTP => Guanosine 3'-diphosphate 5'-triphosphate. ATP + GTP <=> AMP + Guanosine 3'-diphosphate 5'-triphosphate (R00429, EC 2.7.6.5). Catalysed by GTP diphosphokinase / guanosine-3',5'-bis(diphosphate) 3'-diphosphatase: DP1165, DP1405, DP1905.
Guanosine 3',5'-bis(diphosphate) <=> GDP. Guanosine 3',5'-bis(diphosphate) + H2O <=> GDP + Diphosphate (R00336, EC 3.1.7.2). Catalysed by GTP diphosphokinase / guanosine-3',5'-bis(diphosphate) 3'-diphosphatase: DP1165, DP1405, DP1905; guanosine-3',5'-bis(diphosphate) 3'-pyrophosphohydrolase: DP0319.
GTP => 3',5'-Cyclic GMP. GTP <=> 3',5'-Cyclic GMP + Diphosphate (R00434, EC 4.6.1.1). Catalysed by adenylate cyclase: DP0720.
GTP => dGTP. GTP + Formate <=> dGTP + CO2 + H2O (R11633, EC 1.1.98.6). Catalysed by ribonucleoside-triphosphate reductase (formate): DP0064.
IDP <=> ITP. ATP + IDP <=> ADP + ITP (R00722, EC 2.7.4.6). Catalysed by nucleoside-diphosphate kinase: DP1948.
ITP => IMP. ITP + H2O <=> IMP + Diphosphate (R00720, EC 3.6.1.66). Catalysed by XTP/dITP diphosphohydrolase: DP0707.
XTP => Xanthosine 5'-phosphate. XTP + H2O <=> Xanthosine 5'-phosphate + Diphosphate (R02720, EC 3.6.1.66). Catalysed by XTP/dITP diphosphohydrolase: DP0707.
dIDP <=> dITP. ATP + dIDP <=> ADP + dITP (R03530, EC 2.7.4.6). Catalysed by nucleoside-diphosphate kinase: DP1948.
dITP => 2'-Deoxyinosine 5'-phosphate. dITP + H2O <=> 2'-Deoxyinosine 5'-phosphate + Diphosphate (R03531, EC 3.6.1.66). Catalysed by XTP/dITP diphosphohydrolase: DP0707.
Sulfate => Adenylyl sulfate. ATP + Sulfate <=> Diphosphate + Adenylyl sulfate (R00529, EC 2.7.7.4). Catalysed by sulfate adenylyltransferase: DP1472, DP2110.
Adenylyl sulfate => P1,P4-Bis(5'-adenosyl)tetraphosphate. Adenylyl sulfate + ATP <=> Sulfate + P1,P4-Bis(5'-adenosyl)tetraphosphate (R01618, EC 2.7.7.53). Catalysed by ATP adenylyltransferase: DP0841.

This pathway is Purine metabolism - Desulfotalea psychrophila.
KEGG pathway dps00230
Class: Metabolism > Nucleotide metabolism

## Modules complete in this genome
Adenine ribonucleotide biosynthesis, IMP => ADP,ATP (M00049)
Guanine ribonucleotide biosynthesis, IMP => GDP,GTP (M00050)
PRPP biosynthesis, ribose-5P => PRPP (M00005)
